MapMan bin: Lipid metabolism > lipid degradation > sphingolipid degradation > ceramidase activities
Species: Helianthus annuus
Database: MapMan bin assignment (PLAZA 5.0)
Identifier: 5.7.5.2
Parent bin: Lipid metabolism > lipid degradation > sphingolipid degradation
Child terms with annotated genes: Lipid metabolism > lipid degradation > sphingolipid degradation > ceramidase activities > neutral ceramidase (NCER) (4); Lipid metabolism > lipid degradation > sphingolipid degradation > ceramidase activities > alkaline ceramidase (ACER) (3); Lipid metabolism > lipid degradation > sphingolipid degradation > ceramidase activities > alkaline ceramidase (TOD1) (1)

Lipid metabolism > lipid degradation > sphingolipid degradation > ceramidase activities > neutral ceramidase (NCER) (4):
HanXRQChr01g0015891, HanXRQChr05g0135581, HanXRQChr13g0407131, HanXRQChr14g0427531

Lipid metabolism > lipid degradation > sphingolipid degradation > ceramidase activities > alkaline ceramidase (ACER) (3):
HanXRQChr17g0557251, HanXRQChr10g0285181, HanXRQChr01g0006741

Lipid metabolism > lipid degradation > sphingolipid degradation > ceramidase activities > alkaline ceramidase (TOD1) (1):
- HanXRQChr04g0112071
